Organism: Nippostrongylus brasiliensis. Proteins placed by automatic annotation (unreviewed entries).

Sub-pathway: acetoacetyl-CoA from succinyl-CoA
Step 1 of 1: 3-oxoacid CoA-transferase (EC 2.8.3.5). Genes: NBR_LOCUS11773 (A0A0N4Y6P7)
  a 3-oxo acid + succinyl-CoA = a 3-oxoacyl-CoA + succinate [RHEA:24564]

Pathway: succinyl-CoA degradation (ketone metabolism) in Nippostrongylus brasiliensis.
